Tetrahydrofolate biosynthesis in Cuscuta australis

Class: Cofactor biosynthesis. Proteins placed by automatic annotation (unreviewed entries).

Sub-pathway: 2-amino-4-hydroxy-6-hydroxymethyl-7,8-dihydropteridine diphosphate from 7,8-dihydroneopterin triphosphate
Step 3 of 4: dihydroneopterin aldolase (EC 4.1.2.25). Genes: DM860_010589 (A0A328E5Z7)
  7,8-dihydroneopterin = 6-hydroxymethyl-7,8-dihydropterin + glycolaldehyde [RHEA:10540]

Sub-pathway: 4-aminobenzoate from chorismate
Step 1 of 2: aminodeoxychorismate synthase (EC 2.6.1.85). Genes: DM860_014207 (A0A328DDX5)
  chorismate + L-glutamine = 4-amino-4-deoxychorismate + L-glutamate [RHEA:11672]

Sub-pathway: 7,8-dihydrofolate from 2-amino-4-hydroxy-6-hydroxymethyl-7,8-dihydropteridine diphosphate and 4-aminobenzoate
Step 1 of 2: dihydropteroate synthase (EC 2.5.1.15); 2-amino-4-hydroxy-6-hydroxymethyldihydropteridine diphosphokinase (EC 2.7.6.3). Genes: DM860_002340 (A0A328CY38)
  (7,8-dihydropterin-6-yl)methyl diphosphate + 4-aminobenzoate = 7,8-dihydropteroate + diphosphate [RHEA:19949]
  6-hydroxymethyl-7,8-dihydropterin + ATP = (7,8-dihydropterin-6-yl)methyl diphosphate + AMP + H(+) [RHEA:11412]

Sub-pathway: 5,6,7,8-tetrahydrofolate from 7,8-dihydrofolate
Step 1 of 1: dihydrofolate reductase (EC 1.5.1.3); thymidylate synthase (EC 2.1.1.45). Genes: DM860_012774 (A0A328DYR1)
  (6S)-5,6,7,8-tetrahydrofolate + NADP(+) = 7,8-dihydrofolate + NADPH + H(+) [RHEA:15009]
  dUMP + (6R)-5,10-methylene-5,6,7,8-tetrahydrofolate = 7,8-dihydrofolate + dTMP [RHEA:12104]
